# Selenocompound metabolism - Arboribacterium acericorticis IAD-21
KEGG pathway aacr00450
Organism: Arboribacterium acericorticis IAD-21
The steps and any description are KEGG's general ones. This genome's genes are matched to them by orthology.
Only part of this genome's gene assignments is listed here.
Class: Metabolism > Metabolism of other amino acids

## Reactions
Selenate => Adenylyl selenate. ATP + Selenate <=> Diphosphate + Adenylyl selenate (R04929, EC 2.7.7.4). Catalysed by sulfate adenylyltransferase subunit 2: cysD (IAD21_06101).
